One subsystem of Path2Models BMID000000140310, a genome-scale metabolic model of Herpetosiphon aurantiacus (strain ATCC 23779 / DSM 785): 25 reactions and 50 genes.
The model assigns no subsystems; reactions are grouped by the KEGG pathway of their KEGG reaction, so a group may be only a fragment of its pathway. Arrows are two-way because the pipeline did not curate directions.

1. isocitrate hydro-lyase (cis-aconitate-forming), EC 4.2.1.3
   H2O + cis-aconitate(3-) <-> isocitrate(3-)  (intracellular)
   Genes: Haur_2029 or Haur_4105

2. Isocitrate:NAD+ oxidoreductase (decarboxylating), EC 1.1.1.286, 1.1.1.41
   NAD(+) + isocitrate(3-) <-> NADH(2-) + CO(2) + 2-oxoglutarate  (intracellular)
   Genes: Haur_1453

3. 2-oxoglutarate:ferredoxin oxidoreductase (decarboxylating), EC 1.2.7.3
   2 H(+) + CO(2) + 2 reduced ferredoxin + succinyl-CoA(5-) <-> CoA + 2 oxidized ferredoxin + 2-oxoglutarate  (intracellular)
   Genes: Haur_0037 or Haur_0038 or Haur_2593 or Haur_4513

4. R00621, EC 1.2.4.2
   2 H(+) + 2-oxoglutarate + Thiamine diphosphate <-> CO(2) + 3-Carboxy-1-hydroxypropyl-ThPP  (intracellular)
   Genes: Haur_0037 or Haur_0038 or Haur_2593 or Haur_4513

5. R03316, EC 1.2.4.2
   [Dihydrolipoyllysine-residue succinyltransferase] S-succinyldihydrolipoyllysine + Thiamine diphosphate <-> 3-Carboxy-1-hydroxypropyl-ThPP + Enzyme N6-(lipoyl)lysine  (intracellular)
   Genes: Haur_0037 or Haur_0038 or Haur_2593 or Haur_4513

6. R03270, EC 1.2.4.1
   H(+) + [Dihydrolipoyllysine-residue acetyltransferase] S-acetyldihydrolipoyllysine + Thiamine diphosphate <-> 2-Hydroxyethyl-ThPP + Enzyme N6-(lipoyl)lysine  (intracellular)
   Genes: Haur_4634 or Haur_4635 or Haur_4513 or Haur_4636

7. pyruvate:thiamin diphosphate acetaldehydetransferase (decarboxylating), EC 1.2.4.1, 2.2.1.6, 4.1.1.1
   H(+) + H(+) + pyruvate + Thiamine diphosphate <-> CO(2) + 2-Hydroxyethyl-ThPP  (intracellular)
   Genes: Haur_4634 or Haur_4635 or Haur_4448 or Haur_4449 or Haur_4513 or Haur_4636 or MetaCyc_GHYA_4691_MONOMER

8. GTP:oxaloacetate carboxy-lyase (adding GTP;phosphoenolpyruvate-forming), EC 4.1.1.32
   H(+) + oxaloacetate + GTP <-> CO(2) + GDP(2-) + phosphoenolpyruvate  (intracellular)
   Genes: Haur_0429 or Haur_0808 or Haur_4076 or Haur_4237 or MetaCyc_GHYA_435_MONOMER

9. ITP:oxaloacetate carboxy-lyase (adding ITP; phosphoenolpyruvate-forming), EC 4.1.1.32, 4.1.1.49
   H(+) + CO(2) + phosphoenolpyruvate + IDP <-> ITP(3-) + oxaloacetate  (intracellular)
   Genes: Haur_0429 or Haur_0808 or Haur_4076 or Haur_4237

10. Succinate:CoA ligase (IDP-forming), EC 6.2.1.4
   H(+) + phosphate + IDP + succinyl-CoA(5-) <-> CoA + succinate(2-) + ITP(3-)  (intracellular)
   Genes: Haur_4566 or Haur_4569

11. Succinate:CoA ligase (ADP-forming), EC 6.2.1.4, 6.2.1.5
   ADP + phosphate + succinyl-CoA(5-) <-> CoA + succinate(2-) + ATP  (intracellular)
   Genes: Haur_4566 or Haur_4569

12. Succinate:CoA ligase (GDP-forming), EC 6.2.1.4
   H(+) + CoA + succinate(2-) + GTP <-> GDP(2-) + phosphate + succinyl-CoA(5-)  (intracellular)
   Genes: Haur_4566 or Haur_4569

13. succinyl-CoA:enzyme N6-(dihydrolipoyl)lysine S-succinyltransferase, EC 2.3.1.61
   dihydrolipoylprotein + succinyl-CoA(5-) <-> CoA + [Dihydrolipoyllysine-residue succinyltransferase] S-succinyldihydrolipoyllysine  (intracellular)
   Genes: Haur_2593 or Haur_0037 or Haur_0038 or Haur_4513

14. Succinate:ubiquinone oxidoreductase, EC 1.3.5.1
   succinate(2-) + Ubiquinone <-> Ubiquinol + fumarate(2-)  (intracellular)
   Genes: Haur_1732 or Haur_1733 or Haur_1734 or Haur_3453 or Haur_3783 or Haur_3784 or Haur_3785 or Haur_3786

15. (S)-malate hydro-lyase (fumarate-forming), EC 4.2.1.2
   H2O + fumarate(2-) <-> (S)-malate  (intracellular)
   Genes: Haur_4762 or MetaCyc_GHYA_4820_MONOMER

16. (S)-malate:NAD+ oxidoreductase, EC 1.1.1.299, 1.1.1.37, 1.1.1.38
   H(+) + NADH(2-) + oxaloacetate <-> NAD(+) + (S)-malate  (intracellular)
   Genes: Haur_4206 or MetaCyc_GHYA_1222_MONOMER or MetaCyc_GHYA_4253_MONOMER

17. enzyme N6-(dihydrolipoyl)lysine:NAD+ oxidoreductase, EC 1.8.1.4
   H(+) + NADH(2-) + Enzyme N6-(lipoyl)lysine <-> dihydrolipoylprotein + NAD(+)  (intracellular)
   Genes: Haur_4513 or Haur_0037 or Haur_0038 or Haur_2593 or Haur_2591 or Haur_2592 or Haur_4634 or Haur_4635 or Haur_4636

18. acetyl-CoA:enzyme N6-(dihydrolipoyl)lysine S-acetyltransferase, EC 2.3.1.12
   dihydrolipoylprotein + acetyl-CoA(4-) <-> CoA + [Dihydrolipoyllysine-residue acetyltransferase] S-acetyldihydrolipoyllysine  (intracellular)
   Genes: Haur_4636 or Haur_4513 or Haur_4634 or Haur_4635

19. ATP:oxaloacetate carboxy-lyase (transphosphorylating;phosphoenolpyruvate-forming), EC 4.1.1.49
   CO(2) + ADP + phosphoenolpyruvate <-> ATP + oxaloacetate  (intracellular)
   Genes: Haur_4076 or Haur_0429 or Haur_0808 or Haur_4237 or MetaCyc_GHYA_4119_MONOMER

20. acetyl-CoA:oxaloacetate C-acetyltransferase (thioester-hydrolysing), EC 2.3.3.1, 2.3.3.3, 4.1.3.7
   H2O + acetyl-CoA(4-) + oxaloacetate <-> H(+) + CoA + citrate  (intracellular)
   Genes: Haur_2007 or Haur_2031 or Haur_4145 or Haur_4146 or Haur_3189 or MetaCyc_GHYA_4191_MONOMER or MetaCyc_GHYA_2036_MONOMER or MetaCyc_GHYA_2060_MONOMER or MetaCyc_GHYA_4192_MONOMER

21. citrate hydro-lyase (cis-aconitate-forming), EC 4.2.1.3, 4.2.1.4
   H2O + cis-aconitate(3-) <-> citrate  (intracellular)
   Genes: Haur_2029 or Haur_4105 or MetaCyc_GHYA_2058_MONOMER or MetaCyc_GHYA_4151_MONOMER

22. acetyl-CoA:oxaloacetate C-acetyltransferase [(pro-S)-carboxymethyl-forming, ADP-phosphorylating], EC 2.3.3.8, 4.1.3.6
   CoA + citrate + ATP <-> acetyl-CoA(4-) + oxaloacetate + ADP + phosphate  (intracellular)
   Genes: Haur_2007 or Haur_2031 or Haur_4145 or Haur_4146 or Haur_3189

23. pyruvate:ferredoxin 2-oxidoreductase (CoA-acetylating), EC 1.2.7.-, 1.2.7.1
   H(+) + CO(2) + reduced ferredoxin + acetyl-CoA(4-) <-> CoA + oxidized ferredoxin + pyruvate  (intracellular)
   Genes: Haur_4513 or Haur_4634 or Haur_4635 or Haur_4636

24. oxalosuccinate carboxy-lyase (2-oxoglutarate-forming), EC 1.1.1.41, 1.1.1.42, 4.1.1.-
   H(+) + oxalatosuccinate(3-) <-> CO(2) + 2-oxoglutarate  (intracellular)
   Genes: Haur_1453 or MetaCyc_GHYA_136_MONOMER or MetaCyc_GHYA_1473_MONOMER or MetaCyc_GHYA_1475_MONOMER

25. Isocitrate:NADP+ oxidoreductase, EC 1.1.1.42
   H(+) + oxalatosuccinate(3-) + NADPH <-> NADP(+) + isocitrate(3-)  (intracellular)
   Genes: Haur_1453

Genes: Haur_4634, Haur_4635, Haur_4448, Haur_4449, Haur_4513, Haur_4636, MetaCyc_GHYA_4691_MONOMER, Haur_0037, Haur_0038, Haur_2593, Haur_2591, Haur_2592, Haur_0429, Haur_0808, Haur_4076, Haur_4237, MetaCyc_GHYA_435_MONOMER, MetaCyc_GHYA_4119_MONOMER, Haur_4566, Haur_4569, Haur_1453, Haur_4762, MetaCyc_GHYA_4820_MONOMER, Haur_2029, Haur_4105, MetaCyc_GHYA_2058_MONOMER, MetaCyc_GHYA_4151_MONOMER, Haur_2007, Haur_2031, Haur_4145, Haur_4146, Haur_3189, MetaCyc_GHYA_4191_MONOMER, MetaCyc_GHYA_2036_MONOMER, MetaCyc_GHYA_2060_MONOMER, MetaCyc_GHYA_4192_MONOMER, Haur_4206, MetaCyc_GHYA_1222_MONOMER, MetaCyc_GHYA_4253_MONOMER, Haur_1732, Haur_1733, Haur_1734, Haur_3453, Haur_3783, Haur_3784, Haur_3785, Haur_3786, MetaCyc_GHYA_136_MONOMER, MetaCyc_GHYA_1473_MONOMER, MetaCyc_GHYA_1475_MONOMER

Subsystem: Citrate cycle (TCA cycle)